Organism: Vigna angularis

Inferred computationally, by protein orthology, from the curated rice pathway; names of forms and residue numbers follow that pathway's proteins.

Steps, following the curated links (steps without a link are placed after those that make their inputs):

Step 1: Tyrosine aminotransferase
Reaction: L-Tyr + 2OG => L-Glu + HPP
Location: cytosol
Catalysed by: Homologues of aminotransferase / tyrosine transaminase, L-tyrosine:2-oxoglutarate transaminase activity (EC 2.6.1.5)
Where:
  L-Tyr = L-tyrosine zwitterion
  2OG = 2-oxoglutarate(2-)
  L-Glu = L-glutamate(1-)
  HPP = 3-(4-hydroxyphenyl)pyruvate
  Homologues of aminotransferase / tyrosine transaminase = any of LR48_Vigan01g143900, LOC108333628, LOC108340593
Next: step 2

Step 2: Conversion of HPP to HGTA
Reaction: HPP + O2 => CO2 + HGTA
Location: cytosol
Catalysed by: LR48_Vigan07g015400, 4-hydroxyphenylpyruvate dioxygenase activity (EC 1.13.11.27)
Where:
  HGTA = homogentisate
Next: step 3

Step 3: Homogentisate 1,2-dioxygenase
Reaction: O2 + HGTA => 4MAA
Location: cytosol
Catalysed by: LOC108340759, homogentisate 1,2-dioxygenase activity (EC 1.13.11.5)
Where:
  4MAA = 4-maleylacetoacetate
Next: step 4

Step 4: Maleylacetoacetate isomerase
Reaction: 4MAA => 4FAA
Location: cytosol
Catalysed by: LR48_Vigan01g319400, maleylacetoacetate isomerase activity (EC 5.2.1.2)
Where:
  4FAA = 4-fumarylacetoacetate(2-)
Next: step 5

Step 5: Fumarylacetoacetase
Reaction: H2O + 4FAA => fumarate + ACA
Location: mitochondrion
Catalysed by: LR48_Vigan09g196900, fumarylacetoacetase activity (EC 3.7.1.2)
Where:
  fumarate = fumaric acid
  ACA = acetoacetic acid

Step 6: Tyrosine aminotransferase
Reaction: L-Tyr [plastid] + 2OG [plastid stroma] => L-Glu [plastid stroma] + p-hydroxyphenylpyruvate [plastid]
Catalysed by: Homologues of transaminase / tyrosine transaminase [plastid], L-tyrosine:2-oxoglutarate transaminase activity (EC 2.6.1.5)
Where:
  p-hydroxyphenylpyruvate = 4-hydroxyphenylpyruvic acid
  Homologues of transaminase / tyrosine transaminase = any of LR48_Vigan03g304500, LR48_Vigan03g304600, LOC108323878

Participating genes (10): LOC108323878, LOC108333628, LOC108340593, LOC108340759, LR48_Vigan01g143900, LR48_Vigan01g319400, LR48_Vigan03g304500, LR48_Vigan03g304600, LR48_Vigan07g015400, LR48_Vigan09g196900

Pathway: tyrosine degradation I
Plant Reactome R-VAN-1119506

Parent pathway: Amino acid catabolism